L-cysteine biosynthesis in Methylobacterium durans

Class: Amino-acid biosynthesis. Proteins placed by automatic annotation (unreviewed entries).

Sub-pathway: L-cysteine from L-serine
Step 1 of 2: serine O-acetyltransferase (EC 2.3.1.30). Genes: cysE (DK389_29595, A0A2U8WCV5), cysE (DK389_05020, A0A2U8WFQ1)
  L-serine + acetyl-CoA = O-acetyl-L-serine + CoA [RHEA:24560]
